Cholesterol metabolism in Hirundo rustica rustica

Class: Steroid metabolism. Proteins placed by automatic annotation (unreviewed entries).

Member: galactosylceramidase (EC 3.2.1.46); glucosylceramidase (EC 3.2.1.45). Genes: DUI87_29635 (A0A3M0J565)
  cholesteryl 3-beta-D-glucoside + H2O = cholesterol + D-glucose [RHEA:11956]
  a beta-D-galactosyl-(1<->1')-N-acylsphing-4-enine + H2O = D-galactose + an N-acylsphing-4-enine [RHEA:14297]
  a beta-D-glucosyl-(1<->1')-N-acylsphing-4-enine + cholesterol = cholesteryl 3-beta-D-glucoside + an N-acylsphing-4-enine [RHEA:58264]
  a beta-D-galactosyl-(1<->1')-N-acylsphing-4-enine + cholesterol = cholesteryl 3-beta-D-galactoside + an N-acylsphing-4-enine [RHEA:70235]
  beta-D-glucosyl-N-(9Z-octadecenoyl)-sphing-4E-enine + cholesterol = N-(9Z-octadecenoyl)-sphing-4-enine + cholesteryl 3-beta-D-glucoside [RHEA:58324]
  1-(beta-D-galactosyl)-N-dodecanoylsphing-4-enine + cholesterol = cholesteryl 3-beta-D-galactoside + N-dodecanoylsphing-4-enine [RHEA:70255]
  a beta-D-glucosyl-(1<->1')-N-acylsphing-4-enine + H2O = an N-acylsphing-4-enine + D-glucose [RHEA:13269]
  a beta-D-xylosyl-(1<->1')-N-acylsphing-4-enine + cholesterol = cholesteryl 3-beta-D-xyloside + an N-acylsphing-4-enine [RHEA:70239]
  beta-D-glucosyl-N-dodecanoylsphing-4-enine + cholesterol = N-dodecanoylsphing-4-enine + cholesteryl 3-beta-D-glucoside [RHEA:70307]
  beta-D-glucosyl-N-octanoylsphing-4E-enine + cholesterol = N-octanoylsphing-4-enine + cholesteryl 3-beta-D-glucoside [RHEA:70303]
  beta-D-glucosyl-(1<->1')-N-(15Z-tetracosenoyl)-sphing-4-enine + cholesterol = N-(15Z-tetracosenoyl)-sphing-4-enine + cholesteryl 3-beta-D-glucoside [RHEA:70315]
  beta-D-glucosyl-(1<->1)-N-octadecanoylsphing-4-enine + cholesterol = cholesteryl 3-beta-D-glucoside + N-octadecanoylsphing-4-enine [RHEA:70311]
  beta-D-xylosyl-(1<->1')-N-(9Z-octadecenoyl)-sphing-4-enine + cholesterol = cholesteryl 3-beta-D-xyloside + N-(9Z-octadecenoyl)-sphing-4-enine [RHEA:70251]
Member: galactosylceramidase (EC 3.2.1.46); glucosylceramidase (EC 3.2.1.45). Genes: DUI87_29634 (A0A3M0IZB8)
  a beta-D-galactosyl-(1<->1')-N-acylsphing-4-enine + H2O = D-galactose + an N-acylsphing-4-enine [RHEA:14297]
  a beta-D-glucosyl-(1<->1')-N-acylsphing-4-enine + cholesterol = cholesteryl 3-beta-D-glucoside + an N-acylsphing-4-enine [RHEA:58264]
  a beta-D-glucosyl-(1<->1')-N-acylsphing-4-enine + H2O = an N-acylsphing-4-enine + D-glucose [RHEA:13269]
  cholesteryl 3-beta-D-glucoside + H2O = cholesterol + D-glucose [RHEA:11956]
  beta-D-glucosyl-N-(9Z-octadecenoyl)-sphing-4E-enine + cholesterol = N-(9Z-octadecenoyl)-sphing-4-enine + cholesteryl 3-beta-D-glucoside [RHEA:58324]
  1-(beta-D-galactosyl)-N-dodecanoylsphing-4-enine + cholesterol = cholesteryl 3-beta-D-galactoside + N-dodecanoylsphing-4-enine [RHEA:70255]
  a beta-D-galactosyl-(1<->1')-N-acylsphing-4-enine + cholesterol = cholesteryl 3-beta-D-galactoside + an N-acylsphing-4-enine [RHEA:70235]
  beta-D-glucosyl-N-octanoylsphing-4E-enine + cholesterol = N-octanoylsphing-4-enine + cholesteryl 3-beta-D-glucoside [RHEA:70303]
  beta-D-glucosyl-(1<->1')-N-(15Z-tetracosenoyl)-sphing-4-enine + cholesterol = N-(15Z-tetracosenoyl)-sphing-4-enine + cholesteryl 3-beta-D-glucoside [RHEA:70315]
  beta-D-glucosyl-(1<->1)-N-octadecanoylsphing-4-enine + cholesterol = cholesteryl 3-beta-D-glucoside + N-octadecanoylsphing-4-enine [RHEA:70311]
  beta-D-glucosyl-N-dodecanoylsphing-4-enine + cholesterol = N-dodecanoylsphing-4-enine + cholesteryl 3-beta-D-glucoside [RHEA:70307]
  beta-D-xylosyl-(1<->1')-N-(9Z-octadecenoyl)-sphing-4-enine + cholesterol = cholesteryl 3-beta-D-xyloside + N-(9Z-octadecenoyl)-sphing-4-enine [RHEA:70251]
  a beta-D-xylosyl-(1<->1')-N-acylsphing-4-enine + cholesterol = cholesteryl 3-beta-D-xyloside + an N-acylsphing-4-enine [RHEA:70239]
Member: galactosylceramidase (EC 3.2.1.46); glucosylceramidase (EC 3.2.1.45). Genes: DUI87_29633 (A0A3M0IYT0)
  beta-D-glucosyl-N-(9Z-octadecenoyl)-sphing-4E-enine + cholesterol = N-(9Z-octadecenoyl)-sphing-4-enine + cholesteryl 3-beta-D-glucoside [RHEA:58324]
  a beta-D-galactosyl-(1<->1')-N-acylsphing-4-enine + cholesterol = cholesteryl 3-beta-D-galactoside + an N-acylsphing-4-enine [RHEA:70235]
  1-(beta-D-galactosyl)-N-dodecanoylsphing-4-enine + cholesterol = cholesteryl 3-beta-D-galactoside + N-dodecanoylsphing-4-enine [RHEA:70255]
  cholesteryl 3-beta-D-glucoside + H2O = cholesterol + D-glucose [RHEA:11956]
  a beta-D-galactosyl-(1<->1')-N-acylsphing-4-enine + H2O = D-galactose + an N-acylsphing-4-enine [RHEA:14297]
  a beta-D-glucosyl-(1<->1')-N-acylsphing-4-enine + cholesterol = cholesteryl 3-beta-D-glucoside + an N-acylsphing-4-enine [RHEA:58264]
  a beta-D-glucosyl-(1<->1')-N-acylsphing-4-enine + H2O = an N-acylsphing-4-enine + D-glucose [RHEA:13269]
  beta-D-glucosyl-(1<->1)-N-octadecanoylsphing-4-enine + cholesterol = cholesteryl 3-beta-D-glucoside + N-octadecanoylsphing-4-enine [RHEA:70311]
  beta-D-xylosyl-(1<->1')-N-(9Z-octadecenoyl)-sphing-4-enine + cholesterol = cholesteryl 3-beta-D-xyloside + N-(9Z-octadecenoyl)-sphing-4-enine [RHEA:70251]
  a beta-D-xylosyl-(1<->1')-N-acylsphing-4-enine + cholesterol = cholesteryl 3-beta-D-xyloside + an N-acylsphing-4-enine [RHEA:70239]
  beta-D-glucosyl-N-dodecanoylsphing-4-enine + cholesterol = N-dodecanoylsphing-4-enine + cholesteryl 3-beta-D-glucoside [RHEA:70307]
  beta-D-glucosyl-N-octanoylsphing-4E-enine + cholesterol = N-octanoylsphing-4-enine + cholesteryl 3-beta-D-glucoside [RHEA:70303]
  beta-D-glucosyl-(1<->1')-N-(15Z-tetracosenoyl)-sphing-4-enine + cholesterol = N-(15Z-tetracosenoyl)-sphing-4-enine + cholesteryl 3-beta-D-glucoside [RHEA:70315]
Other members. Genes: DUI87_28405 (A0A3M0J8J8)
